CTP biosynthesis via de novo pathway in Sphingomonas chungangi

Class: Pyrimidine metabolism. Proteins placed by automatic annotation (unreviewed entries).

Sub-pathway: UDP from UMP (UMPK route)
Step 1 of 1: UMP kinase (EC 2.7.4.22). Genes: pyrH (HZF05_16520, A0A838LAS2)
  UMP + ATP = UDP + ADP [RHEA:24400]

Sub-pathway: CTP from UDP
Step 2 of 2: CTP synthase (glutamine hydrolyzing) (EC 6.3.4.2). Genes: pyrG (HZF05_20085, A0A838LG38)
  UTP + L-glutamine + ATP + H2O = CTP + L-glutamate + ADP + phosphate + 2 H(+) [RHEA:26426]
  L-glutamine + H2O = L-glutamate + NH4(+) [RHEA:15889]
  UTP + NH4(+) + ATP = CTP + ADP + phosphate + 2 H(+) [RHEA:16597]
